Apoptosis - multiple species - Pieris napi (green-veined white)
KEGG pathway pnap04215
Organism: Pieris napi (green-veined white) (Eukaryotes > Animals > Insects > Lepidoptera)
Genes are placed on KEGG's reference pathway by orthology. The organism may not use every step.
Class: Cellular Processes > Cell growth and death

Genes:
* 125055774: uncharacterized protein LOC125055774 [K02373]
* Caspase1 (125052978): caspase-1 [K04397; EC 3.4.22.60]
* 125060654: cytochrome c [K08738]
* HtrA2 (125054904): serine protease HTRA2, mitochondrial isoform X1 [K08669; EC 3.4.21.108]
* Septin4 (125049088): septin-2 isoform X1 [K16943]
* bsk (125060634): stress-activated protein kinase JNK isoform X1 [K04440; EC 2.7.11.24]
* 125056814: anti-apoptotic protein NR13-like isoform X1 [K20017]
* Atg6 (125052496): beclin-1-like protein [K08334]
* Bruce (125054809): baculoviral IAP repeat-containing protein 6 isoform X1 [K10586; EC 2.3.2.23]
